A KEGG organism pathway
Organism: Leclercia adecarboxylata (Prokaryotes > Bacteria > Enterobacteria > Leclercia)
Genes are placed on KEGG's reference pathway by orthology. The organism may not use every step.

## Reactions
3-Oxo-OPC8-CoA => OPC6-CoA. OPC6-CoA + Acetyl-CoA <=> CoA + 3-Oxo-OPC8-CoA (R07891, EC 2.3.1.16). Catalysed by acetyl-CoA acyltransferase: fadA (APT61_01120), fadI (APT61_06605).
3-Oxo-OPC6-CoA => OPC4-CoA. OPC4-CoA + Acetyl-CoA <=> CoA + 3-Oxo-OPC6-CoA (R07895, EC 2.3.1.16). Catalysed by acetyl-CoA acyltransferase: fadA, fadI.
3-Oxo-OPC4-CoA => (+)-7-Isojasmonic acid CoA. (+)-7-Isojasmonic acid CoA + Acetyl-CoA <=> CoA + 3-Oxo-OPC4-CoA (R07899, EC 2.3.1.16). Catalysed by acetyl-CoA acyltransferase: fadA, fadI.
Phosphatidylcholine => (9Z,12Z,15Z)-Octadecatrienoic acid. Phosphatidylcholine + H2O <=> 1-Acyl-sn-glycero-3-phosphocholine + (9Z,12Z,15Z)-Octadecatrienoic acid (R07859, EC 3.1.1.4). Catalysed by phospholipase A1/A2: APT61_01010.
Phosphatidylcholine => (9Z,12Z,15Z)-Octadecatrienoic acid. Phosphatidylcholine + H2O <=> 2-Acyl-sn-glycero-3-phosphocholine + (9Z,12Z,15Z)-Octadecatrienoic acid (R07860, EC 3.1.1.32). Catalysed by phospholipase A1/A2: APT61_01010.

This pathway is alpha-Linolenic acid metabolism - Leclercia adecarboxylata.
KEGG pathway lax00592
Class: Metabolism > Lipid metabolism
